Tetrahydrofolate biosynthesis in Corynebacterium anserum

Class: Cofactor biosynthesis. Proteins placed by automatic annotation (unreviewed entries).

Sub-pathway: 2-amino-4-hydroxy-6-hydroxymethyl-7,8-dihydropteridine diphosphate from 7,8-dihydroneopterin triphosphate
Step 3 of 4: dihydroneopterin aldolase (EC 4.1.2.25); 7,8-dihydroneopterin oxygenase (EC 1.13.11.81). Genes: folB (GP473_01385, A0A7G7YM07)
  7,8-dihydroneopterin = 6-hydroxymethyl-7,8-dihydropterin + glycolaldehyde [RHEA:10540]
  7,8-dihydroneopterin + O2 = 7,8-dihydroxanthopterin + glycolaldehyde + formate + H(+) [RHEA:45332]
Step 4 of 4: 2-amino-4-hydroxy-6-hydroxymethyldihydropteridine diphosphokinase (EC 2.7.6.3). Genes: folK (GP473_01390, A0A7G7YM08)
  6-hydroxymethyl-7,8-dihydropterin + ATP = (7,8-dihydropterin-6-yl)methyl diphosphate + AMP + H(+) [RHEA:11412]

Not placed at a step:
Other members. Genes: GP473_02115 (A0A7G7YMB6)
